Xylene degradation in Bacteroides dorei CL02T00C15
Subsystem of AGORA2 Bacteroides dorei CL02T00C15, a genome-scale metabolic model of Bacteroides dorei CL02T00C15, version 2.01. It holds 3 reactions and 2 genes.

- 2-Hydroxy-3-carboxy-6-oxo-7-methylocta-2,4-dienoate + H+ <=> 2-Hydroxy-6-oxo-7-methylocta-2,4-dienoate + CO2 in the cytosol. 2-Hydroxy-3-carboxy-6-oxo-7-methylocta-2,4-dienoate carboxy-lyase, encoded by GKD17_RS04620 [WP_007837060.1].
- 2-Hydroxy-6-oxo-7-methylocta-2,4-dienoate + H2O <=> H+ + Isobutyrate, 2-Methylpropanoate + 2-Oxopent-4-enoate in the cytosol. 2-Hydroxy-6-oxo-7-methylocta-2,4-dienoate acylhydrolase, encoded by HMPREF1063_RS05285.
- Acetate + H+ + 2-Oxopent-4-enoate <=> 2-Hydroxy-6-oxo-hept-2,4-dienoate + H2O in the cytosol. 2-hydroxymuconic semi-aldehyde (m-xylene), encoded by HMPREF1063_RS05285.

Genes: GKD17_RS04620, HMPREF1063_RS05285